Methylglyoxal degradation in Idiomarina zobellii

Class: Secondary metabolite metabolism. Proteins placed by automatic annotation (unreviewed entries).

Sub-pathway: (R)-lactate from methylglyoxal
Step 1 of 2: lactoylglutathione lyase (EC 4.4.1.5). Genes: AFK76_11735 (A0A837NE64)
  (R)-S-lactoylglutathione = methylglyoxal + glutathione [RHEA:19069]
Step 2 of 2: hydroxyacylglutathione hydrolase (EC 3.1.2.6). Genes: gloB (AFK76_01145, A0A837NJ57)
  an S-(2-hydroxyacyl)glutathione + H2O = a 2-hydroxy carboxylate + glutathione + H(+) [RHEA:21864]
